L-alanine degradation via dehydrogenase pathway in Flavobacterium caeni

Class: Amino-acid degradation. Proteins placed by automatic annotation (unreviewed entries).

Sub-pathway: NH(3) and pyruvate from L-alanine
Step 1 of 1: alanine dehydrogenase (EC 1.4.1.1). Genes: SAMN02927903_02261 (A0A1G5IIS9)
  L-alanine + NAD(+) + H2O = pyruvate + NH4(+) + NADH + H(+) [RHEA:18405]
